# RNA biosynthesis > transcriptional regulation > bZIP  transcription factor superfamily > transcription factor (HY5)

Organism: Olea europaea
Source: MapMan bin assignment (PLAZA 5.0)

Genes assigned to this bin (2):
- Oeu024201.1
- Oeu042677.1

Identifier: 15.5.4.3
Parent bin: RNA biosynthesis > transcriptional regulation > bZIP  transcription factor superfamily
